Fructose and mannose metabolism - Treponema medium
KEGG pathway tmed00051
Organism: Treponema medium (Prokaryotes > Bacteria > Spirochaetota > Treponema)
Projected from a reference pathway through KEGG orthologs, so not all of it need apply to this organism.
Class: Metabolism > Carbohydrate metabolism

## Reactions
* D-Mannose => D-Mannose 6-phosphate. ATP + D-Mannose <=> ADP + D-Mannose 6-phosphate (R01326, EC 2.7.1.1). Catalysed by hexokinase: DWB79_06885.
* D-Fructose 6-phosphate <=> D-Mannose 6-phosphate. D-Mannose 6-phosphate <=> D-Fructose 6-phosphate (R00772, EC 5.3.1.8). Catalysed by mannose-6-phosphate isomerase: DWB79_07705.
* D-Fructose => D-Fructose 6-phosphate. ATP + D-Fructose <=> ADP + D-Fructose 6-phosphate (R00760, EC 2.7.1.1). Catalysed by hexokinase: DWB79_06885.
* D-Fructose 6-phosphate => D-Fructose 1,6-bisphosphate. ATP + D-Fructose 6-phosphate <=> ADP + D-Fructose 1,6-bisphosphate (R00756, EC 2.7.1.11). Catalysed by 6-phosphofructokinase 1: DWB79_04225; ATP-dependent phosphofructokinase / diphosphate-dependent phosphofructokinase: DWB79_00685.
* D-Fructose 1,6-bisphosphate => D-Fructose 6-phosphate. D-Fructose 1,6-bisphosphate + H2O <=> D-Fructose 6-phosphate + Orthophosphate (R00762, EC 3.1.3.11). Catalysed by fructose-1,6-bisphosphatase III: DWB79_04510.
* D-Fructose 6-phosphate <=> D-Fructose 1,6-bisphosphate. Diphosphate + D-Fructose 6-phosphate <=> Orthophosphate + D-Fructose 1,6-bisphosphate (R00764, EC 2.7.1.90). Catalysed by diphosphate-dependent phosphofructokinase: DWB79_11590; ATP-dependent phosphofructokinase / diphosphate-dependent phosphofructokinase: DWB79_00685.
* D-Fructose 1,6-bisphosphate <=> D-Glyceraldehyde 3-phosphate. D-Fructose 1,6-bisphosphate <=> Glycerone phosphate + D-Glyceraldehyde 3-phosphate (R01068, EC 4.1.2.13). Catalysed by fructose-bisphosphate aldolase, class I: DWB79_12045.
* D-Glyceraldehyde 3-phosphate <=> Glycerone phosphate (R01015, EC 5.3.1.1). Catalysed by triosephosphate isomerase (TIM): DWB79_09975.
* D-Fructose 1-phosphate <=> Glycerone phosphate + D-Glyceraldehyde (R02568, EC 4.1.2.13). Catalysed by fructose-bisphosphate aldolase, class I: DWB79_12045.
* L-Fuculose 1-phosphate => (S)-Lactaldehyde + Glycerone phosphate. L-Fuculose 1-phosphate <=> Glycerone phosphate + (S)-Lactaldehyde (R02262, EC 4.1.2.17). Catalysed by L-fuculose-phosphate aldolase: DWB79_06635.
